Organism: Oryza brachyantha
Source: MapMan bin assignment (PLAZA 5.0)

Genes assigned to this bin (1):
- OB07G19700

MapMan bin: Coenzyme metabolism > iron-sulfur cluster assembly machinery > plastid-to-cytosol iron-sulfur cluster transfer > transfer factor (NEET)
Identifier: 7.11.4.1
Parent bin: Coenzyme metabolism > iron-sulfur cluster assembly machinery > plastid-to-cytosol iron-sulfur cluster transfer
